Caenibius sp. WL

Carbohydrate-active enzymes of this genome, by CAZy family (locus or protein name [GenBank protein]).
Taxonomy ID: 2872646
Lineage: cellular organisms; Bacteria; Pseudomonadati; Pseudomonadota; Alphaproteobacteria; Sphingomonadales; Erythrobacteraceae; Caenibius; unclassified Caenibius
Glycoside Hydrolases (GH) in 14 proteins; GlycosylTransferases (GT) in 31 proteins; Polysaccharide Lyases (PL) in 1 proteins; Carbohydrate-Binding Modules (CBM) in 2 proteins

GH2+CBMnc
  K5X80_12795 [QZP07536.1]
GH3
  K5X80_15325 (NagZ) [QZP07991.1]
GH15
  K5X80_12675 [QZP07514.1]
GH23
  K5X80_09465 [QZP06944.1]
GH24
  K5X80_08595 [QZP06785.1]
  K5X80_15265 [QZP07980.1]
GH25
  K5X80_00130 [QZP08276.1]
GH102
  K5X80_16650 [QZP08235.1]
GH103
  K5X80_10200 [QZP07081.1]
GH108
  K5X80_16840 [QZP10004.1]
  K5X80_14090 [QZP07763.1]
GH171
  K5X80_10465 [QZP07128.1]
GH176
  K5X80_14405 [QZP07822.1]
GH186
  K5X80_01360 [QZP08500.1]
GT2
  K5X80_12740 [QZP07526.1]
  K5X80_11560 [QZP07317.1]
  K5X80_06210 [QZP09342.1]
  K5X80_02785 [QZP08737.1]
  K5X80_01355 (MdoH) [QZP08499.1]
  K5X80_07010 [QZP09488.1]
  K5X80_01585 [QZP09696.1]
GT4
  K5X80_11900 [QZP07376.1]
  K5X80_09575 [QZP06965.1]
  K5X80_12025 [QZP07396.1]
  K5X80_01270 [QZP08483.1]
  K5X80_03105 [QZP08797.1]
  K5X80_02130 [QZP09711.1]
  K5X80_04235 [QZP08996.1]
  K5X80_14370 [QZP09921.1]
  K5X80_03475 [QZP08858.1]
  K5X80_14400 [QZP07821.1]
  K5X80_02845 [QZP08749.1]
GT20
  K5X80_12670 [QZP07513.1]
GT25
  K5X80_03520 [QZP08866.1]
GT28
  K5X80_15135 (MurG) [QZP07957.1]
GT35
  K5X80_12135 [QZP07417.1]
GT51
  K5X80_09625 [QZP06975.1]
  K5X80_15600 (MtgA) [QZP08040.1]
  K5X80_01160 [QZP08463.1]
  K5X80_04915 [QZP09117.1]
GT119
  K5X80_10605 (RodA) [QZP07154.1]
  K5X80_15140 [QZP07958.1]
GT121
  K5X80_04150 [QZP08981.1]
GTnc
  K5X80_15535 [QZP08031.1]
  K5X80_01595 [QZP08531.1]
PLnc
  K5X80_04230 (fragment) [QZP08995.1]
CBM50+CBM50+CBM50
  K5X80_15735 [QZP08065.1]